Pathway: Sulfoquinovose metabolism - Simkania negevensis
KEGG pathway sng00566
Organism: Simkania negevensis (Prokaryotes > Bacteria > Chlamydiota > Simkania)
The steps and any description are KEGG's general ones. This genome's genes are matched to them by orthology.

Reactions:
D-Glucose 1-phosphate => UDP-glucose. UTP + D-Glucose 1-phosphate <=> Diphosphate + UDP-glucose (R00289, EC 2.7.7.9). Catalysed by UTP---glucose-1-phosphate uridylyltransferase: SNE_A18850.
(2R)-3-Sulfolactate <=> 3-Sulfopyruvate. (2R)-3-Sulfolactate + NAD+ <=> 3-Sulfopyruvate + NADH + H+ (R07136, EC 1.1.1.37). Catalysed by malate dehydrogenase: mdh (SNE_A07010).
